EMBL GEMs Listeria aquatica FSL S10 1188: Nitrogen metabolism
Organism: Listeria aquatica FSL S10 1188
5 reactions and 2 genes.
The model file names no subsystems; reactions are grouped by the subsystem or pathway that their identifiers have in BiGG, VMH, KEGG or MetaCyc, so a group may be only a fragment of its pathway.

reaction | equation | compartment | EC | gene rule | PMID
Allantoinase | Allantoin + H2O → Allantoate + H+ | cytosol | 3.5.2.5 | WP_036070877.1 | -
Nitric oxide dioxygenase | NADH + 2 Nitric oxide + 2 O2 → H+ + NAD+ + 2 Nitrate | cytosol | 1.14.12.17 | WP_036074329.1 | -
Nitric oxide dioxygenase | NADPH + 2 Nitric oxide + 2 O2 → H+ + NADP+ + 2 Nitrate | cytosol | 1.14.12.17 | WP_036074329.1 | -
Nitrite Reductase (Menaquinole-8, periplasm) | 3 Menaquinol 8 [cytosol] + 2 H+ [periplasm] + Nitrite [periplasm] → 3 Menaquinone 8 [cytosol] + 2 H2O [periplasm] + Ammonium [periplasm] | several | - | - | -
Ureidoglycolate hydrolase | 2 H+ + H2O + (-)-Ureidoglycolate → CO2 + Glyoxylate + 2 Ammonium | cytosol | 3.5.3.19 | - | -

Genes: WP_036070877.1, WP_036074329.1